Organism: Chenopodium quinoa
Source: MapMan bin assignment (MapMan store resource 546)

Genes assigned to this bin (2):
- aur62012333-ra
- aur62022975-ra

MapMan bin: Protein biosynthesis > ribosome biogenesis > small ribosomal subunit (SSU) > SSU proteome > component eS21
Identifier: 17.1.3.1.25
Parent bin: Protein biosynthesis > ribosome biogenesis > small ribosomal subunit (SSU) > SSU proteome
